# Cobalamin transport and metabolism - Streptomyces rubrolavendulae
KEGG pathway srn04980
Organism: Streptomyces rubrolavendulae (Prokaryotes > Bacteria > Actinomycetota > Streptomyces)
Genes are placed on KEGG's reference pathway by orthology. The organism may not use every step.
Class: Organismal Systems > Digestive system

## Interactions and regulation (reference wiring, genes placed by orthology)
- A4G23_03972 [MMAB] activates Cob(II)alamin by binding.
- Cobamide coenzyme binds A4G23_03988 [MMAA].

## Genes
- A4G23_03972: Cob(I)yrinic acid a,c-diamide adenosyltransferase [K00798; EC 2.5.1.17]
- A4G23_03988: putative GTPase [K07588; EC 3.6.5.-]
- metH (A4G23_00891): Methionine synthase [K00548; EC 2.1.1.13]
